Glycolate biosynthesis in Hyphomicrobium denitrificans 1NES1

Class: Organic acid metabolism. Proteins placed by automatic annotation (unreviewed entries).

Sub-pathway: glycolate from 2-phosphoglycolate
Step 1 of 1: phosphoglycolate phosphatase (EC 3.1.3.18). Genes: HYPDE_31078 (N0BCP2)
  2-phosphoglycolate + H2O = glycolate + phosphate [RHEA:14369]
